# Steroid hormone biosynthesis - Chelonia mydas (green sea turtle)
KEGG pathway cmy00140
Organism: Chelonia mydas (green sea turtle) (Eukaryotes > Animals > Reptiles > Testudines)
Genes are placed on KEGG's reference pathway by orthology. The organism may not use every step.
Class: Metabolism > Lipid metabolism

C19-Steroid hormone biosynthesis (androgen backdoor pathway), pregnenolone => androsterone => dihydrotestosterone (module M00977, complete in this genome)
1) Pregnenolone => 17alpha-Hydroxypregnenolone. Pregnenolone + [Reduced NADPH---hemoprotein reductase] + Oxygen <=> 17alpha-Hydroxypregnenolone + [Oxidized NADPH---hemoprotein reductase] + H2O (R03783, EC 1.14.14.19). Catalysed by steroid 17alpha-monooxygenase / 17alpha-hydroxyprogesterone deacetylase: 102945773.
2) 17alpha-Hydroxypregnenolone <=> 17alpha-Hydroxyprogesterone. 17alpha-Hydroxypregnenolone + NAD+ <=> 17alpha-Hydroxyprogesterone + NADH + H+ (R03327, EC 1.1.1.145, 5.3.3.1). Catalysed by 3beta-hydroxy-Delta5-steroid dehydrogenase / steroid Delta-isomerase: 102934871.
3) 17alpha-Hydroxyprogesterone => 5alpha-Pregnan-17alpha-ol-3,20-dione. 5alpha-Pregnan-17alpha-ol-3,20-dione + NADP+ <=> 17alpha-Hydroxyprogesterone + NADPH + H+ (R13215, EC 1.3.1.22). Catalysed by 3-oxo-5-alpha-steroid 4-dehydrogenase 1: SRD5A1 (102940906).
4) 5alpha-Pregnan-17alpha-ol-3,20-dione => 5alpha-Pregnane-3alpha,17alpha-diol-20-one. 5alpha-Pregnan-17alpha-ol-3,20-dione + NADH + H+ <=> 5alpha-Pregnane-3alpha,17alpha-diol-20-one + NAD+ (R13216, EC 1.1.1.239). Catalysed by 17beta-estradiol 17-dehydrogenase / all-trans-retinol dehydrogenase (NAD+) / 3alpha(17beta)-hydroxysteroid dehydrogenase (NAD+): 102944543.
5) 5alpha-Pregnane-3alpha,17alpha-diol-20-one => Androsterone. 5alpha-Pregnane-3alpha,17alpha-diol-20-one + [Reduced NADPH---hemoprotein reductase] + Oxygen <=> Androsterone + Acetate + [Oxidized NADPH---hemoprotein reductase] + H2O (R13218, EC 1.14.14.32). Catalysed by steroid 17alpha-monooxygenase / 17alpha-hydroxyprogesterone deacetylase: 102945773.
6) Androsterone => Androstan-3alpha,17beta-diol. Androstan-3alpha,17beta-diol + NAD+ <=> Androsterone + NADH + H+ (R13039, EC 1.1.1.51, 1.1.1.-). Catalysed by aldo-keto reductase family 1 member C3: 102943008, 102946053, 119563672; hydroxysteroid 17beta dehydrogenase 11: 102934134. Alternatively: Androsterone + NADPH + H+ <=> Androstan-3alpha,17beta-diol + NADP+ (R13219, EC 1.1.1.51, 1.1.1.64). Catalysed by aldo-keto reductase family 1 member C3: 102943008, 102946053, 119563672; testosterone 17beta-dehydrogenase (NADP+): HSD17B3 (102936343).
7) Androstan-3alpha,17beta-diol <=> Dihydrotestosterone. Androstan-3alpha,17beta-diol + NAD+ <=> Dihydrotestosterone + NADH + H+ (R04330, EC 1.1.1.239, 1.1.1.-). Catalysed by 17beta-estradiol 17-dehydrogenase / all-trans-retinol dehydrogenase (NAD+) / 3alpha(17beta)-hydroxysteroid dehydrogenase (NAD+): 102944543; 11-cis-retinol dehydrogenase / 3alpha-hydroxysteroid dehydrogenase: RDH5 (119564299); retinol dehydrogenase / 3alpha-hydroxysteroid dehydrogenase: 102934689.

Steroid hormone biosynthesis, cholesterol => pregnenolone => progesterone (module M00107, complete in this genome)
1) Cholesterol => 20alpha-Hydroxycholesterol. Cholesterol + Oxygen + 2 H+ + 2 Reduced adrenal ferredoxin <=> 20alpha-Hydroxycholesterol + H2O + 2 Oxidized adrenal ferredoxin (R01454, EC 1.14.15.6). Catalysed by cholesterol monooxygenase (side-chain-cleaving): 102939633.
2) 20alpha-Hydroxycholesterol => 20alpha,22beta-Dihydroxycholesterol. 20alpha-Hydroxycholesterol + Oxygen + 2 Reduced adrenal ferredoxin + 2 H+ <=> 20alpha,22beta-Dihydroxycholesterol + H2O + 2 Oxidized adrenal ferredoxin (R04854, EC 1.14.15.6). Catalysed by cholesterol monooxygenase (side-chain-cleaving): 102939633.
3) From the substrate of step 1: Cholesterol => 22(R)-Hydroxycholesterol. Cholesterol + Oxygen + 2 Reduced adrenal ferredoxin + 2 H+ <=> 22(R)-Hydroxycholesterol + H2O + 2 Oxidized adrenal ferredoxin (R02723, EC 1.14.15.6). Catalysed by cholesterol monooxygenase (side-chain-cleaving): 102939633.
4) 22(R)-Hydroxycholesterol => 20alpha,22beta-Dihydroxycholesterol. 22(R)-Hydroxycholesterol + Oxygen + 2 Reduced adrenal ferredoxin + 2 H+ <=> 20alpha,22beta-Dihydroxycholesterol + H2O + 2 Oxidized adrenal ferredoxin (R04855, EC 1.14.15.6). Catalysed by cholesterol monooxygenase (side-chain-cleaving): 102939633.
5) 20alpha,22beta-Dihydroxycholesterol => Pregnenolone. 20alpha,22beta-Dihydroxycholesterol + Oxygen + 2 Reduced adrenal ferredoxin + 2 H+ <=> 4-Methylpentanal + Pregnenolone + 2 H2O + 2 Oxidized adrenal ferredoxin (R03933, EC 1.14.15.6). Catalysed by cholesterol monooxygenase (side-chain-cleaving): 102939633.
6) Pregnenolone <=> Progesterone. Pregnenolone + NAD+ <=> Progesterone + NADH + H+ (R02216, EC 1.1.1.145, 5.3.3.1). Catalysed by 3beta-hydroxy-Delta5-steroid dehydrogenase / steroid Delta-isomerase: 102934871.

C19/C18-Steroid hormone biosynthesis, pregnenolone => androstenedione => estrone (module M00110, complete in this genome)
1) Pregnenolone => 17alpha-Hydroxypregnenolone. Reaction R03783 (102945773), as in step 1 of module M00977.
2) 17alpha-Hydroxypregnenolone => Dehydroepiandrosterone. 17alpha-Hydroxypregnenolone + [Reduced NADPH---hemoprotein reductase] + Oxygen <=> Dehydroepiandrosterone + Acetate + [Oxidized NADPH---hemoprotein reductase] + H2O (R08517, EC 1.14.14.32). Catalysed by steroid 17alpha-monooxygenase / 17alpha-hydroxyprogesterone deacetylase: 102945773.
3) Dehydroepiandrosterone => Androstenedione. Dehydroepiandrosterone + NAD+ <=> Androstenedione + NADH + H+ (R01837, EC 1.1.1.145, 5.3.3.1). Catalysed by 3beta-hydroxy-Delta5-steroid dehydrogenase / steroid Delta-isomerase: 102934871.
4) Androstenedione => 19-Hydroxyandrost-4-ene-3,17-dione. Androstenedione + [Reduced NADPH---hemoprotein reductase] + Oxygen <=> 19-Hydroxyandrost-4-ene-3,17-dione + [Oxidized NADPH---hemoprotein reductase] + H2O (R01840, EC 1.14.14.14). Catalysed by aromatase: 102946653.
5) 19-Hydroxyandrost-4-ene-3,17-dione => 19-Oxoandrost-4-ene-3,17-dione. 19-Hydroxyandrost-4-ene-3,17-dione + [Reduced NADPH---hemoprotein reductase] + Oxygen <=> 19-Oxoandrost-4-ene-3,17-dione + [Oxidized NADPH---hemoprotein reductase] + 2 H2O (R04759, EC 1.14.14.14). Catalysed by aromatase: 102946653.
6) 19-Oxoandrost-4-ene-3,17-dione => Estrone. 19-Oxoandrost-4-ene-3,17-dione + Oxygen + [Reduced NADPH---hemoprotein reductase] <=> Estrone + Formate + [Oxidized NADPH---hemoprotein reductase] + H2O (R02351, EC 1.14.14.14). Catalysed by aromatase: 102946653.

C19-Steroid hormone biosynthesis, pregnenolone => testosterone => dihydrotestosterone (module M00976, complete in this genome)
1) Pregnenolone => 17alpha-Hydroxypregnenolone. Reaction R03783 (102945773), as in step 1 of module M00977.
2) 17alpha-Hydroxypregnenolone => Dehydroepiandrosterone. Reaction R08517 (102945773), as in step 2 of module M00110.
3) Dehydroepiandrosterone => Androstenedione. Reaction R01837 (102934871), as in step 3 of module M00110.
4) Androstenedione <=> Testosterone. Testosterone + NAD+ <=> Androstenedione + NADH + H+ (R01836, EC 1.1.1.239, 1.1.1.51). Catalysed by aldo-keto reductase family 1 member C3: 102943008, 102946053, 119563672; 17beta-estradiol 17-dehydrogenase / 3alpha(17beta)-hydroxysteroid dehydrogenase (NAD+): HSD17B2 (102941631); 17beta-estradiol 17-dehydrogenase / all-trans-retinol dehydrogenase (NAD+) / 3alpha(17beta)-hydroxysteroid dehydrogenase (NAD+): 102944543; 17beta-estradiol 17-dehydrogenase / 3alpha(17beta)-hydroxysteroid dehydrogenase (NAD+) / 3-oxoacyl-[acyl-carrier protein] reductase alpha subunit: HSD17B8 (102929636). Alternatively: Testosterone + NADP+ <=> Androstenedione + NADPH + H+ (R01838, EC 1.1.1.51, 1.1.1.64). Catalysed by aldo-keto reductase family 1 member C3: 102943008, 102946053, 119563672; testosterone 17beta-dehydrogenase (NADP+): HSD17B3.
5) Testosterone => Dihydrotestosterone. Dihydrotestosterone + NADP+ <=> Testosterone + NADPH + H+ (R02497, EC 1.3.1.22). Catalysed by 3-oxo-5-alpha-steroid 4-dehydrogenase 1: SRD5A1; 3-oxo-5-alpha-steroid 4-dehydrogenase 2: SRD5A2 (102936118); 3-oxo-5-alpha-steroid 4-dehydrogenase 3 / polyprenol reductase: SRD5A3 (102936322).

C21-Steroid hormone biosynthesis, progesterone => cortisol/cortisone (module M00109, partly present)
1) Progesterone => 17alpha-Hydroxyprogesterone. Progesterone + [Reduced NADPH---hemoprotein reductase] + Oxygen <=> 17alpha-Hydroxyprogesterone + [Oxidized NADPH---hemoprotein reductase] + H2O (R02211, EC 1.14.14.19). Catalysed by steroid 17alpha-monooxygenase / 17alpha-hydroxyprogesterone deacetylase: 102945773.
2) 17alpha-Hydroxyprogesterone => 11-Deoxycortisol. Reaction R03326. No gene is listed for this step.
3) 11-Deoxycortisol => Cortisol. 11-Deoxycortisol + 2 Reduced ferredoxin + Oxygen + 2 H+ <=> Cortisol + 2 Oxidized ferredoxin + H2O (R02843, EC 1.14.15.4). Catalysed by steroid 11beta-monooxygenase: 102933677.
4) Cortisol => Cortisone. Cortisol + NAD+ <=> Cortisone + NADH + H+ (R02834, EC 1.1.1.-). Catalysed by corticosteroid 11-beta-dehydrogenase isozyme 2: HSD11B2 (102944464). Alternatively: Cortisol + NADP+ <=> Cortisone + NADPH + H+ (R02836, EC 1.1.1.146). Catalysed by corticosteroid 11-beta-dehydrogenase isozyme 1: HSD11B1L (102936015), 102943559, 102946690, 102946915.

Further reactions
11-Deoxycorticosterone => Corticosterone. 11-Deoxycorticosterone + 2 Reduced ferredoxin + Oxygen + 2 H+ <=> Corticosterone + 2 Oxidized ferredoxin + H2O (R03851, EC 1.14.15.4). Catalysed by steroid 11beta-monooxygenase: 102933677.
21-Hydroxypregnenolone => 11-Deoxycorticosterone. 21-Hydroxypregnenolone + NAD+ <=> 11-Deoxycorticosterone + NADH + H+ (R04163, EC 1.1.1.145, 5.3.3.1). Catalysed by 3beta-hydroxy-Delta5-steroid dehydrogenase / steroid Delta-isomerase: 102934871.
11-Deoxycorticosterone => 5alpha-Dihydrodeoxycorticosterone. 11-Deoxycorticosterone + NADPH + H+ <=> 5alpha-Dihydrodeoxycorticosterone + NADP+ (R08954, EC 1.3.1.22). Catalysed by 3-oxo-5-alpha-steroid 4-dehydrogenase 1: SRD5A1; 3-oxo-5-alpha-steroid 4-dehydrogenase 2: SRD5A2; 3-oxo-5-alpha-steroid 4-dehydrogenase 3 / polyprenol reductase: SRD5A3.
5alpha-Dihydrodeoxycorticosterone => Allotetrahydrodeoxycorticosterone. 5alpha-Dihydrodeoxycorticosterone + NADPH + H+ <=> Allotetrahydrodeoxycorticosterone + NADP+ (R08955, EC 1.1.1.213). Catalysed by aldo-keto reductase family 1 member C3: 102943008, 102946053, 119563672.
Pregnenolone => 3beta-Hydroxypregn-5-en-20-one sulfate. Pregnenolone + Sulfate <=> 3beta-Hydroxypregn-5-en-20-one sulfate + H2O (R08942, EC 3.1.6.2). Catalysed by steryl-sulfatase: STS (102945328).
Pregnenolone => 7alpha-Hydroxypregnenolone. Pregnenolone + NADPH + H+ + Oxygen <=> 7alpha-Hydroxypregnenolone + NADP+ + H2O (R08943, EC 1.14.14.29). Catalysed by 25/26-hydroxycholesterol 7alpha-hydroxylase: 102941409.
Pregnenolone => 3beta-Hydroxypregn-5-en-20-one sulfate. Pregnenolone + 3'-Phosphoadenylyl sulfate <=> 3beta-Hydroxypregn-5-en-20-one sulfate + Adenosine 3',5'-bisphosphate (R08978, EC 2.8.2.2). Catalysed by alcohol sulfotransferase: 102934596, 102944260, 102945897, SULT2A1 (102945923), 102948381, 119564114, 119564115, 119564130, 119564220.
17alpha,21-Dihydroxypregnenolone => 11-Deoxycortisol. 11-Deoxycortisol + H+ + NADH <=> 17alpha,21-Dihydroxypregnenolone + NAD+ (R04849, EC 1.1.1.145, 5.3.3.1). Catalysed by 3beta-hydroxy-Delta5-steroid dehydrogenase / steroid Delta-isomerase: 102934871.
17alpha,21-Dihydroxypregnenolone => 11beta,17alpha,21-Trihydroxypregnenolone. 17alpha,21-Dihydroxypregnenolone + 2 Reduced ferredoxin + Oxygen + 2 H+ <=> 11beta,17alpha,21-Trihydroxypregnenolone + 2 Oxidized ferredoxin + H2O (R04850, EC 1.14.15.4). Catalysed by steroid 11beta-monooxygenase: 102933677.
11beta,17alpha,21-Trihydroxypregnenolone => Cortisol. Cortisol + H+ + NADH <=> 11beta,17alpha,21-Trihydroxypregnenolone + NAD+ (R02840, EC 1.1.1.145, 5.3.3.1). Catalysed by 3beta-hydroxy-Delta5-steroid dehydrogenase / steroid Delta-isomerase: 102934871.
Cortisol => Dihydrocortisol. Dihydrocortisol + NADP+ <=> Cortisol + NADPH + H+ (R02841, EC 1.3.1.3). Catalysed by 3-oxo-5-beta-steroid 4-dehydrogenase: AKR1D1 (102942570).
11beta-Hydroxyandrost-4-ene-3,17-dione => Adrenosterone. 11beta-Hydroxyandrost-4-ene-3,17-dione + NADP+ <=> Adrenosterone + NADPH + H+ (R04758, EC 1.1.1.146). Catalysed by corticosteroid 11-beta-dehydrogenase isozyme 1: HSD11B1L, 102943559, 102946690, 102946915.
11beta-Hydroxyandrost-4-ene-3,17-dione => 11beta,17beta-Dihydroxy-4-androsten-3-one. 11beta,17beta-Dihydroxy-4-androsten-3-one + NAD+ <=> 11beta-Hydroxyandrost-4-ene-3,17-dione + NADH + H+ (R08945, EC 1.1.1.62). Catalysed by 17beta-estradiol 17-dehydrogenase: HSD17B1 (102942502); 17beta-estradiol 17-dehydrogenase / very-long-chain 3-oxoacyl-CoA reductase: HSD17B12 (102938030), 102939820; 17beta-estradiol 17-dehydrogenase / 3alpha(17beta)-hydroxysteroid dehydrogenase (NAD+): HSD17B2; 17beta-estradiol 17-dehydrogenase / all-trans-retinol dehydrogenase (NAD+) / 3alpha(17beta)-hydroxysteroid dehydrogenase (NAD+): 102944543; 17beta-estradiol 17-dehydrogenase / 3alpha(17beta)-hydroxysteroid dehydrogenase (NAD+) / 3-oxoacyl-[acyl-carrier protein] reductase alpha subunit: HSD17B8; 17beta-estradiol 17-dehydrogenase / 3beta-hydroxysteroid 3-dehydrogenase: HSD17B7 (102944731).
11beta-Hydroxyandrost-4-ene-3,17-dione => 11beta,17beta-Dihydroxy-4-androsten-3-one. 11beta,17beta-Dihydroxy-4-androsten-3-one + NADP+ <=> 11beta-Hydroxyandrost-4-ene-3,17-dione + NADPH + H+ (R08980, EC 1.1.1.62). Catalysed by 17beta-estradiol 17-dehydrogenase: HSD17B1; 17beta-estradiol 17-dehydrogenase / very-long-chain 3-oxoacyl-CoA reductase: HSD17B12, 102939820; 17beta-estradiol 17-dehydrogenase / 3alpha(17beta)-hydroxysteroid dehydrogenase (NAD+): HSD17B2; 17beta-estradiol 17-dehydrogenase / all-trans-retinol dehydrogenase (NAD+) / 3alpha(17beta)-hydroxysteroid dehydrogenase (NAD+): 102944543; 17beta-estradiol 17-dehydrogenase / 3alpha(17beta)-hydroxysteroid dehydrogenase (NAD+) / 3-oxoacyl-[acyl-carrier protein] reductase alpha subunit: HSD17B8; 17beta-estradiol 17-dehydrogenase / 3beta-hydroxysteroid 3-dehydrogenase: HSD17B7.
17alpha-Hydroxyprogesterone => 21-Deoxycortisol. 17alpha-Hydroxyprogesterone + 2 Reduced ferredoxin + Oxygen + 2 H+ <=> 21-Deoxycortisol + 2 Oxidized ferredoxin + H2O (R03329, EC 1.14.15.4). Catalysed by steroid 11beta-monooxygenase: 102933677.
21-Deoxycortisol => 11beta-Hydroxyandrost-4-ene-3,17-dione. 21-Deoxycortisol + [Reduced NADPH---hemoprotein reductase] + Oxygen <=> 11beta-Hydroxyandrost-4-ene-3,17-dione + Acetate + [Oxidized NADPH---hemoprotein reductase] + H2O (R13460, EC 1.14.14.32). Catalysed by steroid 17alpha-monooxygenase / 17alpha-hydroxyprogesterone deacetylase: 102945773.
17alpha-Hydroxyprogesterone => Androstenedione. 17alpha-Hydroxyprogesterone + [Reduced NADPH---hemoprotein reductase] + Oxygen <=> Androstenedione + Acetate + [Oxidized NADPH---hemoprotein reductase] + H2O (R08518, EC 1.14.14.32). Catalysed by steroid 17alpha-monooxygenase / 17alpha-hydroxyprogesterone deacetylase: 102945773.
Androstenedione => 5beta-Androstane-3,17-dione. 5beta-Androstane-3,17-dione + NADP+ <=> H+ + NADPH + Androstenedione (R01835, EC 1.3.1.3). Catalysed by 3-oxo-5-beta-steroid 4-dehydrogenase: AKR1D1.
Etiocholanolone => Etiocholan-3alpha-ol-17-one 3-glucuronide. Etiocholanolone + UDP-glucuronate <=> Etiocholan-3alpha-ol-17-one 3-glucuronide + UDP (R04352, EC 2.4.1.17). Catalysed by glucuronosyltransferase: 102936292, 102944299, 122462291.
Androstenedione => 11beta-Hydroxyandrost-4-ene-3,17-dione. 2 Reduced adrenal ferredoxin + Androstenedione + Oxygen + 2 H+ <=> 11beta-Hydroxyandrost-4-ene-3,17-dione + 2 Oxidized adrenal ferredoxin + H2O (R02725, EC 1.14.15.4). Catalysed by steroid 11beta-monooxygenase: 102933677.
Androstenedione => 5alpha-Androstane-3,17-dione. 5alpha-Androstane-3,17-dione + NADP+ <=> Androstenedione + NADPH + H+ (R10242, EC 1.3.1.22). Catalysed by 3-oxo-5-alpha-steroid 4-dehydrogenase 1: SRD5A1; 3-oxo-5-alpha-steroid 4-dehydrogenase 2: SRD5A2; 3-oxo-5-alpha-steroid 4-dehydrogenase 3 / polyprenol reductase: SRD5A3.
5alpha-Androstane-3,17-dione => Androsterone. Androsterone + NAD+ <=> 5alpha-Androstane-3,17-dione + NADH + H+ (R02476, EC 1.1.1.239, 1.1.1.-). Catalysed by 17beta-estradiol 17-dehydrogenase / all-trans-retinol dehydrogenase (NAD+) / 3alpha(17beta)-hydroxysteroid dehydrogenase (NAD+): 102944543; 11-cis-retinol dehydrogenase / 3alpha-hydroxysteroid dehydrogenase: RDH5; retinol dehydrogenase / 3alpha-hydroxysteroid dehydrogenase: 102934689.
Androsterone => Androsterone glucuronide. Androsterone + UDP-glucuronate <=> Androsterone glucuronide + UDP (R02478, EC 2.4.1.17). Catalysed by glucuronosyltransferase: 102936292, 102944299, 122462291.
5alpha-Androstane-3,17-dione => Dihydrotestosterone. 5alpha-Androstane-3,17-dione + NADPH + H+ <=> Dihydrotestosterone + NADP+ (R13220, EC 1.1.1.51, 1.1.1.64). Catalysed by aldo-keto reductase family 1 member C3: 102943008, 102946053, 119563672; testosterone 17beta-dehydrogenase (NADP+): HSD17B3.
5alpha-Androstane-3,17-dione => Dihydrotestosterone. 5alpha-Androstane-3,17-dione + NADH + H+ <=> Dihydrotestosterone + NAD+ (R13221, EC 1.1.1.51). Catalysed by aldo-keto reductase family 1 member C3: 102943008, 102946053, 119563672.
Cholesterol => Cholesterol sulfate. Cholesterol + Sulfate <=> Cholesterol sulfate + H2O (R08941, EC 3.1.6.2). Catalysed by steryl-sulfatase: STS.
Cholesterol => Cholesterol sulfate. Cholesterol + 3'-Phosphoadenylyl sulfate <=> Cholesterol sulfate + Adenosine 3',5'-bisphosphate (R08977, EC 2.8.2.2). Catalysed by alcohol sulfotransferase: 102934596, 102944260, 102945897, SULT2A1, 102948381, 119564114, 119564115, 119564130, 119564220.
20alpha-Hydroxycholesterol => 17alpha,20alpha-Dihydroxycholesterol. 20alpha-Hydroxycholesterol + [Reduced NADPH---hemoprotein reductase] + Oxygen <=> 17alpha,20alpha-Dihydroxycholesterol + [Oxidized NADPH---hemoprotein reductase] + H2O (R04853, EC 1.14.14.19). Catalysed by steroid 17alpha-monooxygenase / 17alpha-hydroxyprogesterone deacetylase: 102945773.
17alpha,20alpha-Dihydroxycholesterol => 4-Methylpentanal + 17alpha-Hydroxypregnenolone. 17alpha,20alpha-Dihydroxycholesterol + 2 Oxygen + 4 H+ + 4 Reduced adrenal ferredoxin <=> 17alpha-Hydroxypregnenolone + 4-Methylpentanal + 3 H2O + 4 Oxidized adrenal ferredoxin (R04676, EC 1.14.15.6). Catalysed by cholesterol monooxygenase (side-chain-cleaving): 102939633.
Progesterone => 5alpha-Pregnane-3,20-dione. 5alpha-Pregnane-3,20-dione + NADP+ <=> Progesterone + NADPH + H+ (R02208, EC 1.3.1.22). Catalysed by 3-oxo-5-alpha-steroid 4-dehydrogenase 1: SRD5A1; 3-oxo-5-alpha-steroid 4-dehydrogenase 2: SRD5A2; 3-oxo-5-alpha-steroid 4-dehydrogenase 3 / polyprenol reductase: SRD5A3.
5alpha-Pregnane-3,20-dione => Allopregnanolone. 5alpha-Pregnane-3,20-dione + NADPH + H+ <=> Allopregnanolone + NADP+ (R08957, EC 1.1.1.213). Catalysed by aldo-keto reductase family 1 member C3: 102943008, 102946053, 119563672.
Allopregnanolone => 5alpha-Pregnane-3alpha,17alpha-diol-20-one. Allopregnanolone + [Reduced NADPH---hemoprotein reductase] + Oxygen <=> 5alpha-Pregnane-3alpha,17alpha-diol-20-one + [Oxidized NADPH---hemoprotein reductase] + H2O (R13213, EC 1.14.14.19). Catalysed by steroid 17alpha-monooxygenase / 17alpha-hydroxyprogesterone deacetylase: 102945773.
5alpha-Pregnan-20alpha-ol-3-one => 5alpha-Pregnane-3alpha,20alpha-diol. 5alpha-Pregnan-20alpha-ol-3-one + NADPH + H+ <=> 5alpha-Pregnane-3alpha,20alpha-diol + NADP+ (R08960, EC 1.1.1.213). Catalysed by aldo-keto reductase family 1 member C3: 102943008, 102946053, 119563672.
5alpha-Pregnane-3,20-dione => 5alpha-Pregnan-17alpha-ol-3,20-dione. 5alpha-Pregnane-3,20-dione + [Reduced NADPH---hemoprotein reductase] + Oxygen <=> 5alpha-Pregnan-17alpha-ol-3,20-dione + [Oxidized NADPH---hemoprotein reductase] + H2O (R13212, EC 1.14.14.19). Catalysed by steroid 17alpha-monooxygenase / 17alpha-hydroxyprogesterone deacetylase: 102945773.
Progesterone <=> 5beta-Pregnane-3,20-dione. 5beta-Pregnane-3,20-dione + Acceptor <=> Progesterone + Reduced acceptor (R02215, EC 1.3.99.6). Catalysed by 3-oxo-5-beta-steroid 4-dehydrogenase: AKR1D1.
Progesterone => 11beta-Hydroxyprogesterone. Progesterone + 2 Reduced ferredoxin + Oxygen + 2 H+ <=> 11beta-Hydroxyprogesterone + 2 Oxidized ferredoxin + H2O (R02218, EC 1.14.15.4). Catalysed by steroid 11beta-monooxygenase: 102933677.
Corticosterone => 11-Dehydrocorticosterone. Corticosterone + NAD+ <=> 11-Dehydrocorticosterone + NADH + H+ (R03847, EC 1.1.1.-). Catalysed by corticosteroid 11-beta-dehydrogenase isozyme 2: HSD11B2.
Corticosterone => 11-Dehydrocorticosterone. Corticosterone + NADP+ <=> 11-Dehydrocorticosterone + NADPH + H+ (R03848, EC 1.1.1.146). Catalysed by corticosteroid 11-beta-dehydrogenase isozyme 1: HSD11B1L, 102943559, 102946690, 102946915.
11beta-Hydroxyprogesterone => 21-Deoxycortisol. 21-Deoxycortisol + [Oxidized NADPH---hemoprotein reductase] + H2O <=> 11beta-Hydroxyprogesterone + [Reduced NADPH---hemoprotein reductase] + Oxygen (R04852, EC 1.14.14.19). Catalysed by steroid 17alpha-monooxygenase / 17alpha-hydroxyprogesterone deacetylase: 102945773.
Progesterone => 5beta-Pregnane-3,20-dione. Progesterone + NADPH + H+ <=> 5beta-Pregnane-3,20-dione + NADP+ (R02219, EC 1.3.1.3). Catalysed by 3-oxo-5-beta-steroid 4-dehydrogenase: AKR1D1.
Dehydroepiandrosterone => Dehydroepiandrosterone sulfate. 3'-Phosphoadenylyl sulfate + Dehydroepiandrosterone <=> Adenosine 3',5'-bisphosphate + Dehydroepiandrosterone sulfate (R03405, EC 2.8.2.2). Catalysed by alcohol sulfotransferase: 102934596, 102944260, 102945897, SULT2A1, 102948381, 119564114, 119564115, 119564130, 119564220.
Dehydroepiandrosterone sulfate => Dehydroepiandrosterone. Dehydroepiandrosterone sulfate + H2O <=> Dehydroepiandrosterone + Sulfate (R03404, EC 3.1.6.2). Catalysed by steryl-sulfatase: STS.
Dehydroepiandrosterone => Androstenediol. Androstenediol + NAD+ <=> Dehydroepiandrosterone + NADH + H+ (R03406, EC 1.1.1.51). Catalysed by aldo-keto reductase family 1 member C3: 102943008, 102946053, 119563672.
Androstenediol => Testosterone. Testosterone + H+ + NADH <=> Androstenediol + NAD+ (R02499, EC 1.1.1.145, 5.3.3.1). Catalysed by 3beta-hydroxy-Delta5-steroid dehydrogenase / steroid Delta-isomerase: 102934871.
Testosterone => 5beta-Dihydrotestosterone. 5beta-Dihydrotestosterone + NADP+ <=> Testosterone + NADPH + H+ (R02498, EC 1.3.1.3). Catalysed by 3-oxo-5-beta-steroid 4-dehydrogenase: AKR1D1.
Testosterone => 19-Hydroxytestosterone. Testosterone + [Reduced NADPH---hemoprotein reductase] + Oxygen <=> 19-Hydroxytestosterone + [Oxidized NADPH---hemoprotein reductase] + H2O (R02501, EC 1.14.14.14). Catalysed by aromatase: 102946653.
19-Hydroxytestosterone => 19-Oxotestosterone. 19-Hydroxytestosterone + [Reduced NADPH---hemoprotein reductase] + Oxygen <=> 19-Oxotestosterone + [Oxidized NADPH---hemoprotein reductase] + 2 H2O (R04761, EC 1.14.14.14). Catalysed by aromatase: 102946653.
19-Oxotestosterone => Estradiol-17beta. 19-Oxotestosterone + Oxygen + [Reduced NADPH---hemoprotein reductase] <=> Estradiol-17beta + Formate + [Oxidized NADPH---hemoprotein reductase] + H2O (R03087, EC 1.14.14.14). Catalysed by aromatase: 102946653.
Estradiol-17beta <=> Estrone. Estradiol-17beta + NAD+ <=> Estrone + NADH + H+ (R02352, EC 1.1.1.51, 1.1.1.62). Catalysed by 17beta-estradiol 17-dehydrogenase: HSD17B1; aldo-keto reductase family 1 member C3: 102943008, 102946053, 119563672; 17beta-estradiol 17-dehydrogenase / very-long-chain 3-oxoacyl-CoA reductase: HSD17B12, 102939820; 17beta-estradiol 17-dehydrogenase / 3alpha(17beta)-hydroxysteroid dehydrogenase (NAD+): HSD17B2; 17beta-estradiol 17-dehydrogenase / all-trans-retinol dehydrogenase (NAD+) / 3alpha(17beta)-hydroxysteroid dehydrogenase (NAD+): 102944543; 17beta-estradiol 17-dehydrogenase / 3alpha(17beta)-hydroxysteroid dehydrogenase (NAD+) / 3-oxoacyl-[acyl-carrier protein] reductase alpha subunit: HSD17B8; 17beta-estradiol 17-dehydrogenase / 3beta-hydroxysteroid 3-dehydrogenase: HSD17B7.
2-Hydroxyestrone => 2-Methoxyestrone. 2-Hydroxyestrone + S-Adenosyl-L-methionine <=> 2-Methoxyestrone + S-Adenosyl-L-homocysteine (R04762, EC 2.1.1.6). Catalysed by catechol O-methyltransferase: TOMT (102944412), COMT (102945092).
2-Methoxyestrone => 2-Methoxyestrone 3-glucuronide. 2-Methoxyestrone + UDP-glucuronate <=> 2-Methoxyestrone 3-glucuronide + UDP (R04353, EC 2.4.1.17). Catalysed by glucuronosyltransferase: 102936292, 102944299, 122462291.
Estrone => 16alpha-Hydroxyestrone. Estrone + H+ + Oxygen + NADPH <=> 16alpha-Hydroxyestrone + NADP+ + H2O (R02356, EC 1.14.14.1). Catalysed by cytochrome P450 family 3 subfamily A: 102939531, 102943719, 119567199, 119567257.
Estrone => Estrone glucuronide. Estrone + UDP-glucuronate <=> Estrone glucuronide + UDP (R02358, EC 2.4.1.17). Catalysed by glucuronosyltransferase: 102936292, 102944299, 122462291.
Estradiol-17beta <=> Estrone. Estradiol-17beta + NADP+ <=> Estrone + NADPH + H+ (R02353, EC 1.1.1.51, 1.1.1.62). Catalysed by 17beta-estradiol 17-dehydrogenase: HSD17B1; aldo-keto reductase family 1 member C3: 102943008, 102946053, 119563672; 17beta-estradiol 17-dehydrogenase / very-long-chain 3-oxoacyl-CoA reductase: HSD17B12, 102939820; 17beta-estradiol 17-dehydrogenase / 3alpha(17beta)-hydroxysteroid dehydrogenase (NAD+): HSD17B2; 17beta-estradiol 17-dehydrogenase / all-trans-retinol dehydrogenase (NAD+) / 3alpha(17beta)-hydroxysteroid dehydrogenase (NAD+): 102944543; 17beta-estradiol 17-dehydrogenase / 3alpha(17beta)-hydroxysteroid dehydrogenase (NAD+) / 3-oxoacyl-[acyl-carrier protein] reductase alpha subunit: HSD17B8; 17beta-estradiol 17-dehydrogenase / 3beta-hydroxysteroid 3-dehydrogenase: HSD17B7.
Estradiol-17beta => 2-Hydroxyestradiol. Estradiol-17beta + H+ + Oxygen + NADH <=> 2-Hydroxyestradiol + NAD+ + H2O (R03088, EC 1.14.14.1). Catalysed by cytochrome P450 family 1 subfamily B1: 114019062.
2-Hydroxyestradiol => 2-Methoxy-17beta-estradiol. 2-Hydroxyestradiol + S-Adenosyl-L-methionine <=> 2-Methoxy-17beta-estradiol + S-Adenosyl-L-homocysteine (R04764, EC 2.1.1.6). Catalysed by catechol O-methyltransferase: TOMT, COMT.
2-Methoxy-17beta-estradiol => 2-Methoxy-estradiol-17beta 3-glucuronide. 2-Methoxy-17beta-estradiol + UDP-glucuronate <=> 2-Methoxy-estradiol-17beta 3-glucuronide + UDP (R04354, EC 2.4.1.17). Catalysed by glucuronosyltransferase: 102936292, 102944299, 122462291.
Estriol <=> 16alpha-Hydroxyestrone. Estriol + NAD+ <=> 16alpha-Hydroxyestrone + NADH + H+ (R04681, EC 1.1.1.62). Catalysed by 17beta-estradiol 17-dehydrogenase: HSD17B1; 17beta-estradiol 17-dehydrogenase / very-long-chain 3-oxoacyl-CoA reductase: HSD17B12, 102939820; 17beta-estradiol 17-dehydrogenase / 3alpha(17beta)-hydroxysteroid dehydrogenase (NAD+): HSD17B2; 17beta-estradiol 17-dehydrogenase / all-trans-retinol dehydrogenase (NAD+) / 3alpha(17beta)-hydroxysteroid dehydrogenase (NAD+): 102944543; 17beta-estradiol 17-dehydrogenase / 3alpha(17beta)-hydroxysteroid dehydrogenase (NAD+) / 3-oxoacyl-[acyl-carrier protein] reductase alpha subunit: HSD17B8; 17beta-estradiol 17-dehydrogenase / 3beta-hydroxysteroid 3-dehydrogenase: HSD17B7.
Estriol <=> 16alpha-Hydroxyestrone. Estriol + NADP+ <=> 16alpha-Hydroxyestrone + NADPH + H+ (R04682, EC 1.1.1.62). Catalysed by 17beta-estradiol 17-dehydrogenase: HSD17B1; 17beta-estradiol 17-dehydrogenase / very-long-chain 3-oxoacyl-CoA reductase: HSD17B12, 102939820; 17beta-estradiol 17-dehydrogenase / 3alpha(17beta)-hydroxysteroid dehydrogenase (NAD+): HSD17B2; 17beta-estradiol 17-dehydrogenase / all-trans-retinol dehydrogenase (NAD+) / 3alpha(17beta)-hydroxysteroid dehydrogenase (NAD+): 102944543; 17beta-estradiol 17-dehydrogenase / 3alpha(17beta)-hydroxysteroid dehydrogenase (NAD+) / 3-oxoacyl-[acyl-carrier protein] reductase alpha subunit: HSD17B8; 17beta-estradiol 17-dehydrogenase / 3beta-hydroxysteroid 3-dehydrogenase: HSD17B7.
Estriol => 16-Glucuronide-estriol. UDP-glucuronate + Estriol <=> UDP + 16-Glucuronide-estriol (R04683, EC 2.4.1.17). Catalysed by glucuronosyltransferase: 102936292, 102944299, 122462291.
Estradiol-17beta => 2-Hydroxyestradiol. Estradiol-17beta + H+ + Oxygen + NADPH <=> 2-Hydroxyestradiol + NADP+ + H2O (R03090, EC 1.14.14.1). Catalysed by cytochrome P450 family 1 subfamily B1: 114019062.
Estradiol-17beta => Estradiol-17beta 3-glucuronide. Estradiol-17beta + UDP-glucuronate <=> Estradiol-17beta 3-glucuronide + UDP (R03091, EC 2.4.1.17). Catalysed by glucuronosyltransferase: 102936292, 102944299, 122462291.
Testosterone => Testosterone glucuronide. Testosterone + UDP-glucuronate <=> Testosterone glucuronide + UDP (R02502, EC 2.4.1.17). Catalysed by glucuronosyltransferase: 102936292, 102944299, 122462291.
Dehydroepiandrosterone => Androstenediol. Androstenediol + NADP+ <=> Dehydroepiandrosterone + NADPH + H+ (R03407, EC 1.1.1.51). Catalysed by aldo-keto reductase family 1 member C3: 102943008, 102946053, 119563672.
Dehydroepiandrosterone <=> 16alpha-Hydroxydehydroepiandrosterone. Dehydroepiandrosterone + H+ + Oxygen + NADPH <=> 16alpha-Hydroxydehydroepiandrosterone + NADP+ + H2O (R03408, EC 1.14.14.1). Catalysed by cytochrome P450 family 2 subfamily C: 102931882; cytochrome P450 family 2 subfamily D: 102929592, 102934237, 119564132, 119564149, 119564152; cytochrome P450 family 3 subfamily A: 102939531, 102943719, 119567199, 119567257.
16alpha-Hydroxydehydroepiandrosterone => 16alpha-Hydroxyandrost-4-ene-3,17-dione. 16alpha-Hydroxyandrost-4-ene-3,17-dione + H+ + NADH <=> 16alpha-Hydroxydehydroepiandrosterone + NAD+ (R04678, EC 1.1.1.145, 5.3.3.1). Catalysed by 3beta-hydroxy-Delta5-steroid dehydrogenase / steroid Delta-isomerase: 102934871.
Dehydroepiandrosterone => 7alpha-Hydroxydehydroepiandrosterone. Dehydroepiandrosterone + Oxygen + [Reduced NADPH---hemoprotein reductase] <=> 7alpha-Hydroxydehydroepiandrosterone + [Oxidized NADPH---hemoprotein reductase] + H2O (R08961, EC 1.14.14.23). Catalysed by cholesterol 7alpha-monooxygenase: 102939127.
Aldosterone => 11beta,21-Dihydroxy-3,20-oxo-5beta-pregnan-18-al. 11beta,21-Dihydroxy-3,20-oxo-5beta-pregnan-18-al + NADP+ <=> Aldosterone + NADPH + H+ (R03713, EC 1.3.1.3). Catalysed by 3-oxo-5-beta-steroid 4-dehydrogenase: AKR1D1.
Cortisone => 17alpha,21-Dihydroxy-5beta-pregnane-3,11,20-trione. 17alpha,21-Dihydroxy-5beta-pregnane-3,11,20-trione + NADP+ <=> Cortisone + NADPH + H+ (R02893, EC 1.3.1.3). Catalysed by 3-oxo-5-beta-steroid 4-dehydrogenase: AKR1D1.
Tetrahydrocorticosterone => 3alpha,21-Dihydroxy-5beta-pregnane-11,20-dione. Tetrahydrocorticosterone + NADP+ <=> 3alpha,21-Dihydroxy-5beta-pregnane-11,20-dione + NADPH + H+ (R04840, EC 1.1.1.146). Catalysed by corticosteroid 11-beta-dehydrogenase isozyme 1: HSD11B1L, 102943559, 102946690, 102946915.

Other genes on the map
DHRS11 (102944881): dehydrogenase\/reductase SDR family member 11 [K22970; EC 1.1.1.62, 1.1.1.270]

Modules complete in this genome
Steroid hormone biosynthesis, cholesterol => pregnenolone => progesterone (M00107)
C19/C18-Steroid hormone biosynthesis, pregnenolone => androstenedione => estrone (M00110)
C19-Steroid hormone biosynthesis (androgen backdoor pathway), pregnenolone => androsterone => dihydrotestosterone (M00977)
C19-Steroid hormone biosynthesis, pregnenolone => testosterone => dihydrotestosterone (M00976)
